Organism: Acer truncatum
Source: MapMan bin assignment (PLAZA 5.0)

Genes assigned to this bin (3):
- Atru.chr6.943
- Atru.chr6.939
- Atru.chr13.2169

MapMan bin: Cellular respiration > oxidative phosphorylation > cytochrome c reductase complex > component QCR6
Identifier: 2.4.3.5
Parent bin: Cellular respiration > oxidative phosphorylation > cytochrome c reductase complex
